One subsystem of 114527.3 (emmamglass/ProbioticsAndWomensHealth), a genome-scale metabolic model of Mogibacterium diversum: 3 reactions and 3 genes.
The model file names no subsystems; reactions are grouped by the subsystem or pathway that their identifiers have in BiGG, VMH, KEGG or MetaCyc, so a group may be only a fragment of its pathway.
Identifiers like btrh:F543_17070 are KEGG genes, often of other species, which seem to stand in for this genome's matching genes.

reaction | equation | compartment | EC | gene rule | PMID
Endotoxin Synthesis (myristoyl transferase) | kdo2-lipid a + ACP ⇌ Lauroyl-KDO2-lipid IV(A) + Myristoyl-ACP | cytosol | 2.3.1.- | btrh:F543_17070 | -
CTP:3-deoxy-D-manno-octulosonate cytidylyltransferase | KDO + CTP → CMP-KDO + PPi + H+ | cytosol | 2.7.7.38 | lyj:FKV23_08795 | -
Udp-2,3-Bis(3-Hydroxytetradecanoyl)Glucosamine:2,3-Bis-(3-Hydroxytetradecanoyl)-Alpha-D-Glucosaminyl-1-Phosphate 2,3-Bis(3-Hydroxytetradecanoyl)-Glucosaminyltransferase | UDP-2,3-bis(3-hydroxytetradecanoyl)glucosamine + Lipid X ⇌ Lipid A disaccharide + UDP | cytosol | 2.4.1.182 | bacc:BRDCF_p905 | -

Subsystem: Lipopolysaccharide biosynthesis